AGORA2 Lactobacillus salivarius HO66 ATCC 11741: Arginine and proline metabolism
Organism: Lactobacillus salivarius HO66 ATCC 11741
10 reactions and 8 genes.
Reactions are grouped by the subsystem they have in other AGORA2 strains.

reaction | equation | compartment | EC | gene rule | PMID
AMID: amidase | 4-Guanidinobutanamide + H2O -> 4-Guanidinobutanoate + Ammonium | cytoplasm | 3.5.1.4 | 525364.3.peg.321 | -
AMID2: amidase | H2O + 2-Phenylacetamide -> Ammonium + phenylacetate | cytoplasm | 3.5.1.4 | 525364.3.peg.321 | -
AMID4: amidase | Acetamide + H2O -> Acetate + Ammonium | cytoplasm | 3.5.1.4 | 525364.3.peg.321 | -
AMID5: amidase | Acrylamide + H2O -> acrylate + Ammonium | cytoplasm | 3.5.1.4 | 525364.3.peg.321 | -
EHGLAT: L-Erythro-4-Hydroxyglutamate:2-Oxoglutarate Aminotransferase | 2-Oxoglutarate + erythro-4-hydroxy-L-glutamate(1-) -> 4-hydroxy-2-oxoglutarate(2-) + L-glutamate | cytoplasm | 2.6.1.1 | (525364.3.peg.1548 and 525364.3.peg.728) or 525364.3.peg.434 | -
GLU5K: glutamate 5-kinase | ATP + L-glutamate -> ADP + L-Glutamate 5-phosphate | cytoplasm | 2.7.2.11 | 525364.3.1428.peg | -
G5SDr: Glutamate-5-semialdehyde dehydrogenase, reversible | L-Glutamate 5-phosphate + H+ + NADPH <-> L-Glutamate 5-semialdehyde + NADP+ + phosphate | cytoplasm | 1.2.1.41 | 525364.3.peg.1429 | -
MTAN: methylthioadenosine nucleosidase | 5-Methylthioadenosine + H2O -> 5-Methylthio-D-ribose + Adenine | cytoplasm | 3.2.2.16 | 525364.3.peg.825 | -
P5CRyr: L-ProlineNADP+ 5-oxidoreductase | NADP+ + L-proline <-> 1-Pyrroline-5-carboxylate + 2 H+ + NADPH | cytoplasm | 1.5.1.2 | 525364.3.peg.1199 | -
PRO1x: L-ProlineNAD+ 5-Oxidoreductase | NAD+ + L-proline -> 1-Pyrroline-5-carboxylate + 2 H+ + NADH | cytoplasm | 1.5.1.2, 1.5.99.8 | 525364.3.peg.1199 | -

Genes: 525364.3.peg.321, 525364.3.peg.1548, 525364.3.peg.728, 525364.3.peg.434, 525364.3.peg.1429, 525364.3.1428.peg, 525364.3.peg.825, 525364.3.peg.1199